Organism: Phototrophicus methaneseepsis. Proteins placed by automatic annotation (unreviewed entries).

Member: UDP-glucose 4-epimerase (EC 5.1.3.2). Genes: galE (G4Y79_07935, A0A7S8EC69)
  UDP-alpha-D-glucose = UDP-alpha-D-galactose [RHEA:22168]

Pathway: galactose metabolism (carbohydrate metabolism) in Phototrophicus methaneseepsis.
